Lipid metabolism > glycerolipid metabolism > glycerolipid degradation > phospholipase activities > phospholipase D activities > phospholipase D (PLD-epsilon)
Cucumis sativus, MapMan bin assignment (MapMan store resource 536)

Identifier: 5.2.10.2.4.4
Parent bin: Lipid metabolism > glycerolipid metabolism > glycerolipid degradation > phospholipase activities > phospholipase D activities

Genes assigned to this bin (1):
- csav3_3g043940
